Tryptophan metabolism - Campylobacter hepaticus
KEGG pathway chw00380
Organism: Campylobacter hepaticus (Prokaryotes > Bacteria > Campylobacterota > Campylobacter)
Projected from a reference pathway through KEGG orthologs, so not all of it need apply to this organism.
Only part of this genome's gene assignments is listed here.
Class: Metabolism > Amino acid metabolism

## Reactions
  3-Indoleacetonitrile => Indole-3-acetate. 3-Indoleacetonitrile + 2 H2O <=> Indole-3-acetate + Ammonia (R03093, EC 3.5.5.1). Catalysed by nitrilase: A2J15_001685.
